RNA processing > RNA surveillance > non-canonical RNA decapping and decay > exoribonuclease (RAT1/XRN2)
Chenopodium quinoa, MapMan bin assignment (PLAZA 5.0)

Identifier: 16.4.3.2
Parent bin: RNA processing > RNA surveillance > non-canonical RNA decapping and decay

Genes assigned to this bin (2):
- AUR62026673
- AUR62040580
